Amino acid metabolism > biosynthesis > serine family
Lolium perenne, MapMan bin assignment (PLAZA 5.0)

Identifier: 4.1.4
Parent bin: Amino acid metabolism > biosynthesis
Child terms with annotated genes: Amino acid metabolism > biosynthesis > serine family > non-photorespiratory serine (4); Amino acid metabolism > biosynthesis > serine family > cysteine (7); Amino acid metabolism > biosynthesis > serine family > glycine (3)

Amino acid metabolism > biosynthesis > serine family > non-photorespiratory serine (4):
V3.Lp_chr4_0G15400, V3.Lp_chr4_0G26058, V3.Lp_chr7_0.1G11754, V3.Lp_chr7_0.1G5322

Amino acid metabolism > biosynthesis > serine family > cysteine (7):
V3.Lp_chr3_0G2952, V3.Lp_chr4_0G24524, V3.Lp_chr4_0G27018, V3.Lp_chr5_0G2918, V3.Lp_chr7_0.1G3236, V3.Lp_chr7_0.1G5896, V3.Lp_scaffold_279G42

Amino acid metabolism > biosynthesis > serine family > glycine (3):
- V3.Lp_chr3_0G20702
- V3.Lp_chr3_0G24862
- V3.Lp_chr4_0G16226
